Organism: Aurantiacibacter xanthus. Proteins placed by automatic annotation (unreviewed entries).

Sub-pathway: L-histidine from 5-phospho-alpha-D-ribose 1-diphosphate
Step 1 of 9: ATP phosphoribosyltransferase (EC 2.4.2.17). Genes: hisG (D2V17_03600, A0A3A1PC54)
  1-(5-phospho-beta-D-ribosyl)-ATP + diphosphate = 5-phospho-alpha-D-ribose 1-diphosphate + ATP [RHEA:18473]
Step 2 of 9: phosphoribosyl-ATP diphosphatase (EC 3.6.1.31). Genes: hisE (D2V17_05120, A0A3A1P8H9)
  1-(5-phospho-beta-D-ribosyl)-ATP + H2O = 1-(5-phospho-beta-D-ribosyl)-5'-AMP + diphosphate + H(+) [RHEA:22828]
Step 3 of 9: phosphoribosyl-AMP cyclohydrolase (EC 3.5.4.19); phosphoribosyl-ATP diphosphatase (EC 3.6.1.31). Genes: hisI (D2V17_02270, A0A3A1PGN3)
  1-(5-phospho-beta-D-ribosyl)-5'-AMP + H2O = 1-(5-phospho-beta-D-ribosyl)-5-[(5-phospho-beta-D-ribosylamino)methylideneamino]imidazole-4-carboxamide [RHEA:20049]
  1-(5-phospho-beta-D-ribosyl)-ATP + H2O = 1-(5-phospho-beta-D-ribosyl)-5'-AMP + diphosphate + H(+) [RHEA:22828]
Step 4 of 9: 1-(5-phosphoribosyl)-5-[(5-phosphoribosylamino)methylideneamino]imidazole-4-carboxamide isomerase (EC 5.3.1.16). Genes: hisA (D2V17_05135, A0A3A1P7R6)
  1-(5-phospho-beta-D-ribosyl)-5-[(5-phospho-beta-D-ribosylamino)methylideneamino]imidazole-4-carboxamide = 5-[(5-phospho-1-deoxy-D-ribulos-1-ylimino)methylamino]-1-(5-phospho-beta-D-ribosyl)imidazole-4-carboxamide [RHEA:15469]
Step 5 of 9: imidazole glycerol-phosphate synthase (EC 4.3.2.10). Genes: hisF (D2V17_05130, A0A3A1PA93)
  5-[(5-phospho-1-deoxy-D-ribulos-1-ylimino)methylamino]-1-(5-phospho-beta-D-ribosyl)imidazole-4-carboxamide + L-glutamine = D-erythro-1-(imidazol-4-yl)glycerol 3-phosphate + 5-amino-1-(5-phospho-beta-D-ribosyl)imidazole-4-carboxamide + L-glutamate + H(+) [RHEA:24793]
Step 5 of 9: imidazole glycerol-phosphate synthase (EC 4.3.2.10); glutaminase (EC 3.5.1.2). Genes: hisH (D2V17_05140, A0A3A1P840)
  5-[(5-phospho-1-deoxy-D-ribulos-1-ylimino)methylamino]-1-(5-phospho-beta-D-ribosyl)imidazole-4-carboxamide + L-glutamine = D-erythro-1-(imidazol-4-yl)glycerol 3-phosphate + 5-amino-1-(5-phospho-beta-D-ribosyl)imidazole-4-carboxamide + L-glutamate + H(+) [RHEA:24793]
  L-glutamine + H2O = L-glutamate + NH4(+) [RHEA:15889]
Step 6 of 9: imidazoleglycerol-phosphate dehydratase (EC 4.2.1.19). Genes: hisB (D2V17_05145, A0A3A1P7S1)
  D-erythro-1-(imidazol-4-yl)glycerol 3-phosphate = 3-(imidazol-4-yl)-2-oxopropyl phosphate + H2O [RHEA:11040]
Step 7 of 9: histidinol-phosphate transaminase (EC 2.6.1.9). Genes: hisC (D2V17_14140, A0A3A1P354)
  L-histidinol phosphate + 2-oxoglutarate = 3-(imidazol-4-yl)-2-oxopropyl phosphate + L-glutamate [RHEA:23744]
Step 9 of 9: histidinol dehydrogenase (EC 1.1.1.23). Genes: hisD (D2V17_03605, A0A3A1PEI1)
  L-histidinol + 2 NAD(+) + H2O = L-histidine + 2 NADH + 3 H(+) [RHEA:20641]

Pathway: L-histidine biosynthesis (amino-acid biosynthesis) in Aurantiacibacter xanthus.
